Organism: Aspergillus heteromorphus CBS 117.55. Proteins placed by automatic annotation (unreviewed entries).

Member: tRNA 4-demethylwyosine synthase (AdoMet-dependent) (EC 4.1.3.44). Genes: BO70DRAFT_366652 (A0A317UWE2)
  N(1)-methylguanosine(37) in tRNA(Phe) + pyruvate + S-adenosyl-L-methionine = 4-demethylwyosine(37) in tRNA(Phe) + 5'-deoxyadenosine + L-methionine + CO2 + H2O [RHEA:36347]
Member: tRNA(Phe) {7-[3-amino-3-(methoxycarbonyl)propyl]wyosine(37)-N}-methoxycarbonyltransferase (EC 2.3.1.231); tRNA(Phe) [7-(3-amino-3-carboxypropyl)wyosine(37)-O]-methyltransferase (EC 2.1.1.290). Genes: BO70DRAFT_352032 (A0A317WGV4)
  7-[(3S)-(3-amino-3-methoxycarbonyl)propyl]wyosine(37) in tRNA(Phe) + S-adenosyl-L-methionine + CO2 = wybutosine(37) in tRNA(Phe) + S-adenosyl-L-homocysteine + 2 H(+) [RHEA:37119]
  7-[(3S)-3-amino-3-carboxypropyl]wyosine(37) in tRNA(Phe) + S-adenosyl-L-methionine = 7-[(3S)-(3-amino-3-methoxycarbonyl)propyl]wyosine(37) in tRNA(Phe) + S-adenosyl-L-homocysteine [RHEA:36903]
Other members. Genes: BO70DRAFT_428496 (A0A317WF54)

Pathway: wybutosine-tRNA(Phe) biosynthesis (trna modification) in Aspergillus heteromorphus CBS 117.55.
